MapMan bin: RNA biosynthesis > organelle machinery > RNA polymerase activities > nuclear-encoded organellar RNA polymerase (NEP)
Species: Physcomitrium patens
Database: MapMan bin assignment (PLAZA 5.0)
Identifier: 15.6.1.1
Parent bin: RNA biosynthesis > organelle machinery > RNA polymerase activities

Genes assigned to this bin (3):
- LOC112289877 (DNA-directed RNA polymerase 1B, mitochondrial)
- LOC112273432 (DNA-directed RNA polymerase 1B, mitochondrial)
- LOC112278091 (DNA-directed RNA polymerase 1B, mitochondrial)
